# Arginine biosynthesis - Bartonella clarridgeiae
KEGG pathway bcd00220
Organism: Bartonella clarridgeiae (Prokaryotes > Bacteria > Alphaproteobacteria > Bartonella)
Projected from a reference pathway through KEGG orthologs, so not all of it need apply to this organism.
Class: Metabolism > Amino acid metabolism

Ornithine biosynthesis, glutamate => ornithine (module M00028, complete in this genome)
(1) L-Glutamate => N-Acetyl-L-glutamate. Acetyl-CoA + L-Glutamate <=> CoA + N-Acetyl-L-glutamate (R00259, EC 2.3.1.1). Catalysed by glutamate N-acetyltransferase / amino-acid N-acetyltransferase: argJ (BARCL_1066).
(2) N-Acetyl-L-glutamate => N-Acetyl-L-glutamate 5-phosphate. ATP + N-Acetyl-L-glutamate <=> ADP + N-Acetyl-L-glutamate 5-phosphate (R02649, EC 2.7.2.8). Catalysed by acetylglutamate kinase: argB (BARCL_0067).
(3) N-Acetyl-L-glutamate 5-phosphate => N-Acetyl-L-glutamate 5-semialdehyde. N-Acetyl-L-glutamate 5-semialdehyde + Orthophosphate + NADP+ <=> N-Acetyl-L-glutamate 5-phosphate + NADPH + H+ (R03443, EC 1.2.1.38). Catalysed by N-acetyl-gamma-glutamyl-phosphate reductase: argC (BARCL_0829).
(4) N-Acetyl-L-glutamate 5-semialdehyde => N-Acetylornithine. N-Acetylornithine + 2-Oxoglutarate <=> N-Acetyl-L-glutamate 5-semialdehyde + L-Glutamate (R02283, EC 2.6.1.11). Catalysed by acetylornithine/N-succinyldiaminopimelate aminotransferase: argD (BARCL_0121).
(5) N-Acetylornithine <=> L-Ornithine. N-Acetylornithine + L-Glutamate <=> L-Ornithine + N-Acetyl-L-glutamate (R02282, EC 2.3.1.35). Catalysed by glutamate N-acetyltransferase / amino-acid N-acetyltransferase: argJ.

Arginine biosynthesis, ornithine => arginine (module M00844, complete in this genome)
(1) Carbamoyl phosphate + L-Ornithine => L-Citrulline. Carbamoyl phosphate + L-Ornithine <=> Orthophosphate + L-Citrulline (R01398, EC 2.1.3.3). Catalysed by ornithine carbamoyltransferase: argF (BARCL_0120).
(2) L-Citrulline + L-Aspartate => N-(L-Arginino)succinate. ATP + L-Citrulline + L-Aspartate <=> AMP + Diphosphate + N-(L-Arginino)succinate (R01954, EC 6.3.4.5). Catalysed by argininosuccinate synthase: argG (BARCL_0025).
(3) N-(L-Arginino)succinate => L-Arginine + Fumarate. N-(L-Arginino)succinate <=> Fumarate + L-Arginine (R01086, EC 4.3.2.1). Catalysed by argininosuccinate lyase: argH (BARCL_1330).

Ornithine-ammonia cycle (module M00978, partly present)
(1) Ammonia => L-Glutamine. ATP + L-Glutamate + Ammonia <=> ADP + Orthophosphate + L-Glutamine (R00253, EC 6.3.1.2). Catalysed by glutamine synthetase: BARCL_0234, BARCL_0617, glnA (BARCL_0652).
(2) L-Glutamine => Carbamoyl phosphate. 2 ATP + L-Glutamine + HCO3- + H2O <=> 2 ADP + Orthophosphate + L-Glutamate + Carbamoyl phosphate (R00575, EC 6.3.5.5). Catalysed by carbamoyl-phosphate synthase large subunit: carB (BARCL_0346); carbamoyl-phosphate synthase small subunit: carA (BARCL_0347).
(3) Carbamoyl phosphate => L-Citrulline. Reaction R01398 (argF), as in step 1 of module M00844.
(4) L-Citrulline => N-(L-Arginino)succinate. Reaction R01954 (argG), as in step 2 of module M00844.
(5) N-(L-Arginino)succinate => L-Arginine. Reaction R01086 (argH), as in step 3 of module M00844.
(6) L-Arginine => CO2 + Ammonia. Reaction R13308. No gene is listed for this step.

Further reactions
- L-Glutamate <=> Ammonia. L-Glutamate + NAD+ + H2O <=> 2-Oxoglutarate + Ammonia + NADH + H+ (R00243, EC 1.4.1.2). Catalysed by glutamate dehydrogenase: BARCL_1324.
- L-Glutamine => Ammonia. L-Glutamine + H2O <=> L-Glutamate + Ammonia (R00256, EC 3.5.1.2, 6.3.5.5). Catalysed by carbamoyl-phosphate synthase large subunit: carB; carbamoyl-phosphate synthase small subunit: carA; phosphoribosylformylglycinamidine synthase subunit PurQ / glutaminase: purQ (BARCL_0692).
- 2-Oxoglutarate => L-Glutamate. L-Aspartate + 2-Oxoglutarate <=> Oxaloacetate + L-Glutamate (R00355, EC 2.6.1.1). Catalysed by aspartate aminotransferase: aatA (BARCL_0344).

Modules complete in this genome
- Ornithine biosynthesis, glutamate => ornithine (M00028)
- Arginine biosynthesis, ornithine => arginine (M00844)
